730.57 (emmamglass/PATHGENN): D-Glutamine and D-glutamate metabolism
Organism: Pseudactinobacillus ducreyi
3 reactions and 4 genes.
The model file names no subsystems; reactions are grouped by the subsystem or pathway that their identifiers have in BiGG, VMH, KEGG or MetaCyc, so a group may be only a fragment of its pathway.
Identifiers like hdu:HD_0823 are KEGG genes, often of other species, which seem to stand in for this genome's matching genes.

- UDP-MurNAc + ATP + L-Alanine -> UDP-N-acetylmuramoyl-L-alanine + ADP + Phosphate + H+ in the cytosol. UDP-N-acetylmuramate:L-alanine ligase (ADP-forming) (EC 6.3.2.8), encoded by hdu:HD_0823 or hsc:HVS_00520.
- D-Glutamate + UDP-N-acetylmuramoyl-L-alanine + ATP -> UDP-N-acetylmuramoyl-L-alanyl-D-glutamate + ADP + Phosphate + H+ in the cytosol. UDP-N-acetylmuramoyl-L-alanine:D-glutamate ligase(ADP-forming) (EC 6.3.2.9), encoded by hdu:HD_0245.
- L-Glutamate <-> D-Glutamate in the cytosol. Glutamate Racemase (EC 5.1.1.3), encoded by hdu:HD_1906.